Alginate biosynthesis in Fibrobacter intestinalis

Class: Glycan biosynthesis. Proteins placed by automatic annotation (unreviewed entries).

Other members. Genes: SAMN05720469_10268 (A0A1M6QEK4), SAMN05720469_1328 (A0A1M6XKA5)
